Pathway: RNA degradation - Candidatus Planktophila lacus
KEGG pathway plan03018
Organism: Candidatus Planktophila lacus (Prokaryotes > Bacteria > Actinomycetota > Planktophila)
Genes are placed on KEGG's reference pathway by orthology. The organism may not use every step.
Class: Genetic Information Processing > Folding, sorting and degradation

[Genes]
* A1s21148_04860: ribonuclease E [K08300; EC 3.1.26.12]
* A1s21148_05670: enolase [K01689; EC 4.2.1.11]
* A1s21148_00830: enolase [K01689; EC 4.2.1.11]
* A1s21148_04630: polyribonucleotide nucleotidyltransferase [K00962; EC 2.7.7.8]
* A1s21148_01400: transcription termination factor Rho [K03628]
* A1s21148_04590: ribonuclease J [K12574; EC 3.1.-.-]
* A1s21148_00065: molecular chaperone DnaK [K04043]
* A1s21148_00620: chaperonin GroEL [K04077; EC 5.6.1.7]
* A1s21148_05790: chaperonin GroEL [K04077; EC 5.6.1.7]
* A1s21148_00570: polyphosphate kinase [K00937; EC 2.7.4.1]
* A1s21148_07350: poly(A) polymerase [K00970; EC 2.7.7.19]
